GMP biosynthesis via salvage pathway in Vibrio aerogenes CECT 7868

Class: Purine metabolism. Proteins placed by automatic annotation (unreviewed entries).

Sub-pathway: GMP from guanine
Step 1 of 1: hypoxanthine phosphoribosyltransferase (EC 2.4.2.8); xanthine phosphoribosyltransferase (EC 2.4.2.22). Genes: gpt (VA7868_00750, A0A1M5WJU1)
  IMP + diphosphate = hypoxanthine + 5-phospho-alpha-D-ribose 1-diphosphate [RHEA:17973]
  GMP + diphosphate = guanine + 5-phospho-alpha-D-ribose 1-diphosphate [RHEA:25424]
  XMP + diphosphate = xanthine + 5-phospho-alpha-D-ribose 1-diphosphate [RHEA:10800]

Not placed at a step:
Member: inosine kinase (EC 2.7.1.73). Genes: gsk_1 (VA7868_00371, A0A1M5VFC3), gsk_2 (VA7868_04473, A0A1M6EKR4)
  guanosine + ATP = GMP + ADP + H(+) [RHEA:27710]
  inosine + ATP = IMP + ADP + H(+) [RHEA:21140]
